# Phosphonate and phosphinate metabolism - Ktedonosporobacter rubrisoli
KEGG pathway kbs00440
Organism: Ktedonosporobacter rubrisoli (Prokaryotes > Bacteria > Chloroflexota > Ktedonosporobacter)
Projected from a reference pathway through KEGG orthologs, so not all of it need apply to this organism.
Class: Metabolism > Metabolism of other amino acids

Natural products containing carbon-phosphorous bonds, so-called C-P compounds, are derivatives of phosphonate and phosphinate with substitution of alkyl group for hydrogen of phosphorus-hydrogen bonds. C-P compounds have been found in many organisms, but only protists and bacteria, mostly Actinobacteria, have biosynthetic capacity. A common reaction in the biosynthetic pathway is C-P bond forming reaction from phosphoenolpyruvate (PEP) to phosphonopyruvate (PnPy) catalyzed by PEP phosphomutase. 2-Aminoethylphosphonate (AEP) is the most abundant C-P compound in the natural world. AEP derivatives include phosphonoprotein, phosphonoglycan, and phosphonolipid. Other known C-P compounds are bioactive substances used in medicine (antibiotics) and agriculture (herbicide) such as fosfomycin, FR-33289, rhizocticin, and bialaphos.

Reactions:
Phosphonoacetate => Acetate. Phosphonoacetate + H2O <=> Acetate + Orthophosphate (R00318, EC 3.11.1.2). Catalysed by phosphonoacetate hydrolase: EPA93_07555.
Methylphosphonate => alpha-D-Ribose 1-methylphosphonate 5-triphosphate. ATP + Methylphosphonate <=> alpha-D-Ribose 1-methylphosphonate 5-triphosphate + Adenine (R10185, EC 2.7.8.37). Catalysed by alpha-D-ribose 1-methylphosphonate 5-triphosphate synthase subunit PhnL: EPA93_10340; alpha-D-ribose 1-methylphosphonate 5-triphosphate synthase subunit PhnI: EPA93_10325; alpha-D-ribose 1-methylphosphonate 5-triphosphate synthase subunit PhnH: phnH (EPA93_10320); alpha-D-ribose 1-methylphosphonate 5-triphosphate synthase subunit PhnG: phnG (EPA93_10315).
alpha-D-Ribose 1-methylphosphonate 5-triphosphate => alpha-D-Ribose 1-methylphosphonate 5-phosphate. alpha-D-Ribose 1-methylphosphonate 5-triphosphate + H2O <=> alpha-D-Ribose 1-methylphosphonate 5-phosphate + Diphosphate (R10186, EC 3.6.1.63). Catalysed by alpha-D-ribose 1-methylphosphonate 5-triphosphate diphosphatase: EPA93_10345.
alpha-D-Ribose 1-methylphosphonate 5-phosphate => Methane + alpha-D-Ribose 1,2-cyclic phosphate 5-phosphate. alpha-D-Ribose 1-methylphosphonate 5-phosphate + S-Adenosyl-L-methionine + Reduced acceptor <=> alpha-D-Ribose 1,2-cyclic phosphate 5-phosphate + Methane + L-Methionine + 5'-Deoxyadenosine + Acceptor (R10204, EC 4.7.1.1). Catalysed by alpha-D-ribose 1-methylphosphonate 5-phosphate C-P lyase: EPA93_10330.
